Organism: Spermophilus dauricus. Proteins placed by automatic annotation (unreviewed entries).

Sub-pathway: FAD from FMN
Step 1 of 1: FAD synthase (EC 2.7.7.2). Genes: ENSSDAG00000023842.1 (A0A8C9UWP7)
  FMN + ATP + H(+) = FAD + diphosphate [RHEA:17237]

Pathway: FAD biosynthesis (cofactor biosynthesis) in Spermophilus dauricus.
